Thiamine metabolism in Bacillus velezensis L H15
Subsystem of AGORA2 Bacillus velezensis L H15, a genome-scale metabolic model of Bacillus velezensis L H15, version 2.01. It holds 12 reactions and 15 genes.

reaction | equation | compartment | EC | gene rule | PMID
4-amino-5-hydroxymethyl-2-methylpyrimidine synthetase | 5-amino-1-(5-phospho-D-ribosyl)imidazole + H2O => 4-Amino-5-hydroxymethyl-2-methylpyrimidine + glycolaldehyde + 0.5 O2 + phosphate | cytosol | - | Bacillus_velezensis_L_H15__.RAST.CDS.825 | -
hydroxymethylpyrimidine kinase (ATP) | 4-Amino-5-hydroxymethyl-2-methylpyrimidine + ATP => 4-Amino-2-methyl-5-phosphomethylpyrimidine + ADP + H+ | cytosol | 2.7.1.49 | Bacillus_velezensis_L_H15__.RAST.CDS.1120 | -
phosphomethylpyrimidine kinase | 4-Amino-2-methyl-5-phosphomethylpyrimidine + ATP => 2-Methyl-4-amino-5-hydroxymethylpyrimidine diphosphate + ADP | cytosol | 2.7.4.7 | Bacillus_velezensis_L_H15__.RAST.CDS.1120 | -
thiamine-phosphate diphosphorylase | 2-Methyl-4-amino-5-hydroxymethylpyrimidine diphosphate + 4-Methyl-5-(2-phosphoethyl)-thiazole + H+ => Diphosphate + Thiamin monophosphate | cytosol | 2.5.1.3 | Bacillus_velezensis_L_H15__.RAST.CDS.3668 | -
thiamine-phosphate kinase | ATP + Thiamin monophosphate => ADP + Thiamine diphosphate | cytosol | 2.7.4.16 | Bacillus_velezensis_L_H15__.RAST.CDS.572 | -
4-amino-2-methyl-5-phosphomethylpyrimidine synthetase | 5-amino-1-(5-phospho-D-ribosyl)imidazole + H2O + NAD+ => 4-Amino-2-methyl-5-phosphomethylpyrimidine + 2 Formate + 3 H+ + NADH | cytosol | - | - | -
Glycine oxidase | Glycine + O2 => Hydrogen peroxide + Iminoglycine | cytosol | 1.4.3.19 | Bacillus_velezensis_L_H15__.RAST.CDS.1116 | -
Glycine oxidase | Glycine + H2O + O2 => glyoxylate + Hydrogen peroxide + Ammonium | cytosol | 1.4.3.19, 1.4.3.3 | Bacillus_velezensis_L_H15__.RAST.CDS.1116 | -
thiazole phosphate synthesis | ATP + L-cysteine + 1-deoxy-D-xylulose 5-phosphate + L-tyrosine => 4-Hydroxy-benzyl alcohol + 4-Methyl-5-(2-phosphoethyl)-thiazole + L-alanine + AMP + CO2 + H2O + H+ + Diphosphate | cytosol | - | (Bacillus_velezensis_L_H15__.RAST.CDS.2601 or Bacillus_velezensis_L_H15__.RAST.CDS.2568 or Bacillus_velezensis_L_H15__.RAST.CDS.245) and unknown gene and Bacillus_velezensis_L_H15__.RAST.CDS.1117 and Bacillus_velezensis_L_H15__.RAST.CDS.1118 and (Bacillus_velezensis_L_H15__.RAST.CDS.1119 or Bacillus_velezensis_L_H15__.RAST.CDS.3848) and unknown gene | -
Thiamin Pyrophosphokinase (Ec 2.7.6.2) | ATP + Thiamin => AMP + H+ + Thiamine diphosphate | cytosol | 2.7.6.2 | Bacillus_velezensis_L_H15__.RAST.CDS.1565 | -
thiaminase | H2O + Thiamin => 4-Amino-5-hydroxymethyl-2-methylpyrimidine + 4-Methyl-5-(2-hydroxyethyl)-thiazole + H+ | cytosol | 3.5.99.2 | Bacillus_velezensis_L_H15__.RAST.CDS.1114 | -
hydroxyethylthiazole kinase | 4-Methyl-5-(2-hydroxyethyl)-thiazole + ATP => 4-Methyl-5-(2-phosphoethyl)-thiazole + ADP + H+ | cytosol | 2.7.1.50 | Bacillus_velezensis_L_H15__.RAST.CDS.3669 | -

Genes: Bacillus_velezensis_L_H15__.RAST.CDS.825, Bacillus_velezensis_L_H15__.RAST.CDS.1116, Bacillus_velezensis_L_H15__.RAST.CDS.3669, Bacillus_velezensis_L_H15__.RAST.CDS.1120, Bacillus_velezensis_L_H15__.RAST.CDS.2601, Bacillus_velezensis_L_H15__.RAST.CDS.2568, Bacillus_velezensis_L_H15__.RAST.CDS.245, Bacillus_velezensis_L_H15__.RAST.CDS.1117, Bacillus_velezensis_L_H15__.RAST.CDS.1118, Bacillus_velezensis_L_H15__.RAST.CDS.1119, Bacillus_velezensis_L_H15__.RAST.CDS.3848, Bacillus_velezensis_L_H15__.RAST.CDS.1565, Bacillus_velezensis_L_H15__.RAST.CDS.1114, Bacillus_velezensis_L_H15__.RAST.CDS.572, Bacillus_velezensis_L_H15__.RAST.CDS.3668